Organism: Herbinix hemicellulosilytica. Proteins placed by automatic annotation (unreviewed entries).

Member: phosphatidylglycerol--prolipoprotein diacylglyceryl transferase (EC 2.5.1.145). Genes: lgt (HHT355_0681, A0A0H5SFR7), lgt (HHT355_1453, A0A0H5SGR8)
  L-cysteinyl-[prolipoprotein] + a 1,2-diacyl-sn-glycero-3-phospho-(1'-sn-glycerol) = an S-1,2-diacyl-sn-glyceryl-L-cysteinyl-[prolipoprotein] + sn-glycerol 1-phosphate + H(+) [RHEA:56712]

Pathway: lipoprotein biosynthesis (diacylglyceryl transfer) (protein modification) in Herbinix hemicellulosilytica.
